EMBL GEMs Wenxinia marina DSM 24838: Other Amino Acid Metabolism
Organism: Wenxinia marina DSM 24838
3 reactions and 3 genes.
The model file names no subsystems; reactions are grouped by the subsystem or pathway that their identifiers have in BiGG, VMH, KEGG or MetaCyc, so a group may be only a fragment of its pathway.

1. Choline dehydrogenase (CHOLD), EC 1.1.1.1
   Choline + NAD+ => Betaine aldehyde + H+ + NADH  (cytosol)
   Genes: WP_018303810.1 or WP_081617001.1

2. D amino acid oxidase (DALAOX), EC 1.4.3.3
   D-Alanine + H2O + O2 => Hydrogen peroxide + Ammonium + Pyruvate  (cytosol)
   Genes: WP_018304331.1

3. G glutamyltransferase (GTMLT), EC 2.3.2.2
   L-Alanine + Reduced glutathione => Cys-Gly + 5 L Glutamyl L alanine  (cytosol)

Genes: WP_018303810.1, WP_081617001.1, WP_018304331.1